Organism: Halcyon senegalensis. Proteins placed by automatic annotation (unreviewed entries).

Sub-pathway: (R)-noradrenaline from dopamine
Step 1 of 1: dopamine beta-monooxygenase (EC 1.14.17.1). Genes: Dbh (HALSEN_R05696, A0A851YKE8)
  dopamine + 2 L-ascorbate + O2 = (R)-noradrenaline + 2 monodehydro-L-ascorbate radical + H2O [RHEA:19117]

Pathway: (R)-noradrenaline biosynthesis (catecholamine biosynthesis) in Halcyon senegalensis.
